A KEGG organism pathway
Organism: Rohdeia mirabilis Pla163
The steps and any description are KEGG's general ones. This genome's genes are matched to them by orthology.
Only part of this genome's gene assignments is listed here.

Reactions
- UDP-alpha-D-galactose <=> UDP-glucose. UDP-glucose <=> UDP-alpha-D-galactose (R00291, EC 5.1.3.2). Catalysed by UDP-glucose 4-epimerase: galE (Pla163_20750).

This pathway is Galactose metabolism - Rohdeia mirabilis Pla163.
KEGG pathway rmj00052
Class: Metabolism > Carbohydrate metabolism
